# Carbohydrate metabolism > nucleotide sugar biosynthesis

Organism: Asparagus officinalis
Source: MapMan bin assignment (PLAZA 5.0)

Carbohydrate metabolism > nucleotide sugar biosynthesis > GDP-D-mannose biosynthesis (4):
evm.TU.AsparagusV1_05.290.V1.1 evm.TU.AsparagusV1_07.310.V1.1 evm.TU.AsparagusV1_08.1341.V1.1 evm.TU.AsparagusV1_08.3645.V1.1

Carbohydrate metabolism > nucleotide sugar biosynthesis > GDP-L-fucose biosynthesis (3):
- evm.TU.AsparagusV1_05.3433.V1.1
- evm.TU.AsparagusV1_07.2721.V1.1
- evm.TU.AsparagusV1_10.1148.V1.1

Carbohydrate metabolism > nucleotide sugar biosynthesis > UDP-D-glucuronic acid biosynthesis (6):
- evm.TU.AsparagusV1_05.2954.V1.1
- evm.TU.AsparagusV1_07.305.V1.1
- evm.TU.AsparagusV1_01.724.V1.1
- evm.TU.AsparagusV1_07.2955.V1.1
- evm.TU.AsparagusV1_01.2076.V1.1
- evm.TU.AsparagusV1_03.2052.V1.1

Carbohydrate metabolism > nucleotide sugar biosynthesis > UDP-D-galacturonic acid biosynthesis (5):
evm.TU.AsparagusV1_04.1163.V1.1, evm.TU.AsparagusV1_05.3562.V1.1, evm.TU.AsparagusV1_09.1092.V1.1, evm.TU.AsparagusV1_09.1093.V1.1, evm.TU.AsparagusV1_10.123.V1.1

Carbohydrate metabolism > nucleotide sugar biosynthesis > UDP-D-xylose biosynthesis (7):
- evm.TU.AsparagusV1_02.164.V1.1
- evm.TU.AsparagusV1_02.201.V1.1
- evm.TU.AsparagusV1_07.245.V1.1
- evm.TU.AsparagusV1_07.289.V1.1
- evm.TU.AsparagusV1_07.952.V1.1
- evm.TU.AsparagusV1_08.1451.V1.1
- evm.TU.AsparagusV1_08.3479.V1.1

Carbohydrate metabolism > nucleotide sugar biosynthesis > nucleotide rhamnose biosynthesis (1):
evm.TU.AsparagusV1_01.1519.V1.1

Carbohydrate metabolism > nucleotide sugar biosynthesis > UDP-L-arabinose biosynthesis (8):
- evm.TU.AsparagusV1_03.616.V1.1
- evm.TU.AsparagusV1_04.2069.V1.1
- evm.TU.AsparagusV1_05.3534.V1.1
- evm.TU.AsparagusV1_05.766.V1.1
- evm.TU.AsparagusV1_06.41.V1.1
- evm.TU.AsparagusV1_07.2513.V1.1
- evm.TU.AsparagusV1_08.2099.V1.1
- evm.TU.AsparagusV1_08.2949.V1.1

Carbohydrate metabolism > nucleotide sugar biosynthesis > UDP-D-glucose 4-epimerase (2):
evm.TU.AsparagusV1_08.1274.V1.1, evm.TU.AsparagusV1_08.408.V1.1

Carbohydrate metabolism > nucleotide sugar biosynthesis > UDP-N-acetylglucosamine biosynthesis (10):
evm.TU.AsparagusV1_05.1234.V1.1, evm.TU.AsparagusV1_05.2724.V1.1, evm.TU.AsparagusV1_06.128.V1.1, evm.TU.AsparagusV1_06.18.V1.1, evm.TU.AsparagusV1_06.1927.V1.1, evm.TU.AsparagusV1_07.2159.V1.1, evm.TU.AsparagusV1_07.830.V1.1, evm.TU.AsparagusV1_08.2957.V1.1, evm.TU.AsparagusV1_09.468.V1.1, evm.TU.AsparagusV1_09.92.V1.1

Identifier: 3.13
Parent bin: Carbohydrate metabolism
Child terms with annotated genes: Carbohydrate metabolism > nucleotide sugar biosynthesis > GDP-D-mannose biosynthesis (4); Carbohydrate metabolism > nucleotide sugar biosynthesis > GDP-L-fucose biosynthesis (3); Carbohydrate metabolism > nucleotide sugar biosynthesis > UDP-D-glucuronic acid biosynthesis (6); Carbohydrate metabolism > nucleotide sugar biosynthesis > UDP-D-galacturonic acid biosynthesis (5); Carbohydrate metabolism > nucleotide sugar biosynthesis > UDP-D-xylose biosynthesis (7); Carbohydrate metabolism > nucleotide sugar biosynthesis > nucleotide rhamnose biosynthesis (1); Carbohydrate metabolism > nucleotide sugar biosynthesis > UDP-L-arabinose biosynthesis (8); Carbohydrate metabolism > nucleotide sugar biosynthesis > UDP-D-glucose 4-epimerase (2); Carbohydrate metabolism > nucleotide sugar biosynthesis > UDP-N-acetylglucosamine biosynthesis (10)
